Organism: Solanum lycopersicum

Inferred computationally, by protein orthology, from the curated rice pathway; names of forms and residue numbers follow that pathway's proteins.

Steps in order:

Step 1: pantoyl lactone+beta-alanine->pantothenate
Reaction: pantoyl lactone + b-Ala => PanK
Compartment: cytosol
Catalysed by: LOC101260172, pantoate-beta-alanine ligase activity (EC 6.3.2.1)
Where:
  pantoyl lactone = (R)-pantolactone
  b-Ala = beta-alanine zwitterion
  PanK = (R)-pantothenate
Next: step 2

Step 2: Pantothenate kinase
Reaction: PanK + ATP => ADP + PPanK
Compartment: cytosol
Catalysed by: Pantothenate kinase.
Where:
  PPanK = (R)-4'-phosphonatopantothenate(3-)
  Pantothenate kinase. = any of Homologues of pantothenate kinase 4 (LOC_OS06G21980.1), LOC101251764, LOC101245855
  Homologues of pantothenate kinase 4 (LOC_OS06G21980.1) = any of Solyc01g112270.1, VRSLip
Follows, from another pathway: Pantoate--beta-alanine ligase

Participating genes (5): LOC101245855, LOC101251764, LOC101260172, Solyc01g112270.1, VRSLip

These steps make up the pathway: Pantothenate and coenzyme A biosynthesis III
Plant Reactome R-SLY-1119394

Part of: Cofactor biosyntheses